Organism: Cognatishimia activa ECT2AJA-044, genome GCF_017798205.1 (Alphaproteobacteria); 10 of 21 orthologous groups of one pathway present.

- TufA, Translation elongation factor EF-Tu, a GTPase (COG0050): HZ995_RS09065 (WP_209355353.1, 391 aa), HZ995_RS09260 (WP_209355386.1, 391 aa)
- Pth, Peptidyl-tRNA hydrolase (COG0193; EC 3.1.1.29): HZ995_RS11055 (WP_209355709.1, 227 aa)
- PrfA, Protein chain release factor RF1 (COG0216): HZ995_RS13945 (WP_209356270.1, 351 aa)
- Efp, Translation elongation factor P (EF-P)/translation initiation factor 5A (eIF-5A) (COG0231): HZ995_RS01525 (WP_209356935.1, 187 aa)
- Tsf, Translation elongation factor EF-Ts (COG0264): HZ995_RS14350 (WP_209356345.1, 291 aa)
- InfC, Translation initiation factor IF-3 (COG0290): HZ995_RS13600 (WP_209358274.1, 181 aa)
- FusA, Translation elongation factor EF-G, a GTPase (COG0480): HZ995_RS09255 (WP_209355385.1, 705 aa)
- InfB, Translation initiation factor IF-2, a GTPase (COG0532): HZ995_RS05945 (WP_209357742.1, 829 aa)
- PrfB, Protein chain release factor PrfB (COG1186): HZ995_RS07155 (WP_209357977.1, 139 aa), HZ995_RS14420 (WP_209356359.1, 375 aa)
- PrfC, Peptide chain release factor RF-3 (COG4108): HZ995_RS15470 (WP_209356546.1, 535 aa)
Not found in this genome: SUI1 (COG0023), InfA (COG0361), SUI2 (COG1093), GCD2 (COG1184), eRF1 (COG1503), GCD7 (COG1601), TIF6 (COG1976), EFB1 (COG2092), SelB (COG3276), TEF1 (COG5256), GCD11 (COG5257)

Pathway or system: Translation factors.
